# Glyoxylate and dicarboxylate metabolism - Bordetella trematum
KEGG pathway btrm00630
Organism: Bordetella trematum (Prokaryotes > Bacteria > Betaproteobacteria > Bordetella)
Genes are placed on KEGG's reference pathway by orthology. The organism may not use every step.
Only part of this genome's gene assignments is listed here.
Class: Metabolism > Carbohydrate metabolism

## Glyoxylate cycle (module M00012, complete in this genome)
(1) Acetyl-CoA + Oxaloacetate <=> Citrate. Citrate + CoA <=> Acetyl-CoA + H2O + Oxaloacetate (R00351, EC 2.3.3.1, 2.3.3.5). Catalysed by citrate synthase: gltA2 (SAMEA390648702163), gltA (SAMEA390648702648); 2-methylcitrate synthase: prpC (SAMEA390648702639).
(2) Citrate <=> cis-Aconitate. Citrate <=> cis-Aconitate + H2O (R01325, EC 4.2.1.3). Catalysed by aconitate hydratase: acnA3 (SAMEA390648700012), acnA4 (SAMEA390648702420); aconitate hydratase 2 / 2-methylisocitrate dehydratase: acnB (SAMEA390648700009).
(3) cis-Aconitate <=> Isocitrate. Isocitrate <=> cis-Aconitate + H2O (R01900, EC 4.2.1.3). Catalysed by aconitate hydratase: acnA3, acnA4; aconitate hydratase 2 / 2-methylisocitrate dehydratase: acnB.
(4) Isocitrate => Glyoxylate. Isocitrate <=> Succinate + Glyoxylate (R00479, EC 4.1.3.1). Catalysed by isocitrate/methylisocitrate lyase: aceA (SAMEA390648704149).
(5) Acetyl-CoA + Glyoxylate <=> (S)-Malate. (S)-Malate + CoA <=> Acetyl-CoA + H2O + Glyoxylate (R00472, EC 2.3.3.9). Catalysed by malate synthase: glcB (SAMEA390648701343).
(6) (S)-Malate <=> Oxaloacetate. (S)-Malate + NAD+ <=> Oxaloacetate + NADH + H+ (R00342, EC 1.1.1.37). Catalysed by malate dehydrogenase: mdh (SAMEA390648702641).

## Further reactions
  Acetyl-CoA => Acetoacetyl-CoA. 2 Acetyl-CoA <=> CoA + Acetoacetyl-CoA (R00238, EC 2.3.1.9). Catalysed by acetyl-CoA C-acetyltransferase: phbA (SAMEA390648700038), thlA (SAMEA390648701151), fadA5_1 (SAMEA390648701706), SAMEA390648701919, bktB_1 (SAMEA390648702870), fadA5_2 (SAMEA390648703268), bktB_2 (SAMEA390648704178).
  Acetoacetyl-CoA => (R)-3-Hydroxybutanoyl-CoA. (R)-3-Hydroxybutanoyl-CoA + NADP+ <=> Acetoacetyl-CoA + NADPH + H+ (R01977, EC 1.1.1.36). Catalysed by acetoacetyl-CoA reductase: fabG_14 (SAMEA390648702702), fabG_17 (SAMEA390648703362).
  2-Phosphoglycolate => Glycolate. 2-Phosphoglycolate + H2O <=> Glycolate + Orthophosphate (R01334, EC 3.1.3.18). Catalysed by phosphoglycolate phosphatase: cbbzC (SAMEA390648700950), gph_1 (SAMEA390648701456), ppaX (SAMEA390648701584), SAMEA390648702556.
  Glycolate + Oxygen <=> Glyoxylate + Hydrogen peroxide (R00475, EC 1.1.3.15). Catalysed by glycolate dehydrogenase FAD-linked subunit: glcD1 (SAMEA390648703711); glycolate dehydrogenase FAD-binding subunit: glcE (SAMEA390648703710); glycolate dehydrogenase iron-sulfur subunit: glcF (SAMEA390648703709).
  Hydrogen peroxide => Oxygen. 2 Hydrogen peroxide <=> Oxygen + 2 H2O (R00009, EC 1.11.1.6). Catalysed by catalase: katA (SAMEA390648700487), katB (SAMEA390648701640).
  Glyoxylate + L-Glutamate => 2-Oxoglutarate + Glycine. Glycine + 2-Oxoglutarate <=> Glyoxylate + L-Glutamate (R00372, EC 2.6.1.-). Catalysed by 2-aminoadipate transaminase: lysN_1 (SAMEA390648701347), lysN_2 (SAMEA390648701441).
  Glyoxylate => Glycine. L-Alanine + Glyoxylate <=> Pyruvate + Glycine (R00369, EC 2.6.1.-). Catalysed by 2-aminoadipate transaminase: lysN_1, lysN_2.
  Glycine => L-Serine. 5,10-Methylenetetrahydrofolate + Glycine + H2O <=> Tetrahydrofolate + L-Serine (R00945, EC 2.1.2.1). Catalysed by glycine hydroxymethyltransferase: glyA_1 (SAMEA390648700693), glyA_2 (SAMEA390648702939).
  Hydroxypyruvate => D-Glycerate. D-Glycerate + NAD+ <=> Hydroxypyruvate + NADH + H+ (R01388, EC 1.1.1.26, 1.1.1.81). Catalysed by glyoxylate reductase: ghrB_2 (SAMEA390648702387); glyoxylate/hydroxypyruvate reductase: ghrA (SAMEA390648703041).
  Hydroxypyruvate => D-Glycerate. D-Glycerate + NADP+ <=> Hydroxypyruvate + NADPH + H+ (R01392, EC 1.1.1.79, 1.1.1.81). Catalysed by glyoxylate/hydroxypyruvate reductase: ghrA.
  Glycine => Ammonia. Glycine + Tetrahydrofolate + NAD+ <=> 5,10-Methylenetetrahydrofolate + Ammonia + CO2 + NADH + H+ (R01221, EC 1.4.1.27). Catalysed by glycine cleavage system P protein (glycine dehydrogenase): gcvP (SAMEA390648701788); dihydrolipoyl dehydrogenase: odhL (SAMEA390648702683), pdhD_1 (SAMEA390648703134), pdhD_2 (SAMEA390648703145), lpdA (SAMEA390648703483); glycine cleavage system T protein (aminomethyltransferase): gcvT (SAMEA390648701786); glycine cleavage system H protein: gcvH (SAMEA390648701787).
  Formate <=> CO2. Formate + NAD+ <=> H+ + CO2 + NADH (R00519, EC 1.17.1.9). Catalysed by formate dehydrogenase iron-sulfur subunit: fdnH (SAMEA390648700964); formate dehydrogenase subunit gamma: fdnI (SAMEA390648700963).
  Glycolate <=> Glyoxylate. Glycolate + NADP+ <=> Glyoxylate + NADPH + H+ (R00465, EC 1.1.1.79). Catalysed by glyoxylate/hydroxypyruvate reductase: ghrA.
  Glycolate => Glyoxylate. Glycolate + Acceptor <=> Glyoxylate + Reduced acceptor (R00476, EC 1.1.99.14). Catalysed by glycolate dehydrogenase FAD-linked subunit: glcD1; glycolate dehydrogenase FAD-binding subunit: glcE; glycolate dehydrogenase iron-sulfur subunit: glcF.
  Glycolate <=> Glyoxylate. Glycolate + NAD+ <=> Glyoxylate + NADH + H+ (R00717, EC 1.1.1.26). Catalysed by glyoxylate reductase: ghrB_2.
  D-Glycerate => 2-Phospho-D-glycerate. D-Glycerate + ATP <=> 2-Phospho-D-glycerate + ADP (R08572, EC 2.7.1.165). Catalysed by glycerate 2-kinase: garK (SAMEA390648700471).
  Acetate => Acetyl-CoA. ATP + Acetate + CoA <=> AMP + Diphosphate + Acetyl-CoA (R00235, EC 6.2.1.1). Catalysed by acetyl-CoA synthetase: acsA (SAMEA390648702598), bclA_2 (SAMEA390648702622).
  N-Formylderivatives => Formate. N-Formyl-L-glutamate + H2O <=> Formate + L-Glutamate (R00525, EC 3.5.1.68). Catalysed by N-formylglutamate deformylase: hutG (SAMEA390648702114).
  N-Formylderivatives => Formate. 10-Formyltetrahydrofolate + H2O <=> Formate + Tetrahydrofolate (R00944, EC 3.5.1.10). Catalysed by formyltetrahydrofolate deformylase: purU (SAMEA390648700409).
  N-Formylderivatives => Formate. L-Formylkynurenine + H2O <=> Formate + L-Kynurenine (R01959, EC 3.5.1.9). Catalysed by arylformamidase: SAMEA390648700764; arylformamidase: kynB (SAMEA390648704095).
  meso-Tartaric acid <=> 2-Hydroxy-3-oxosuccinate. meso-Tartaric acid + NAD+ <=> 2-Hydroxy-3-oxosuccinate + NADH + H+ (R02545, EC 1.1.1.93). Catalysed by tartrate dehydrogenase/decarboxylase / D-malate dehydrogenase: yeaU1 (SAMEA390648703054).
  (R,R)-Tartaric acid <=> 2-Hydroxy-3-oxosuccinate. (R,R)-Tartaric acid + NAD+ <=> 2-Hydroxy-3-oxosuccinate + NADH + H+ (R06180, EC 1.1.1.93). Catalysed by tartrate dehydrogenase/decarboxylase / D-malate dehydrogenase: yeaU1.

## Modules complete in this genome
  Glyoxylate cycle (M00012)
  Glycine cleavage system (M00621)
